One subsystem of Aeromonas_bestiarum_S23_bc23_testmultiplegenomes (TheMEMOLab/SalmonMicrobialGenomeAtlas_SMGA), a genome-scale metabolic model of Aeromonas bestiarum: 14 reactions and 16 genes.
The model file names no subsystems; reactions are grouped by the subsystem or pathway that their identifiers have in BiGG, VMH, KEGG or MetaCyc, so a group may be only a fragment of its pathway.

1. chitobiose N acetylglucosaminohydrolase, EC 3.2.1.52
   H2O + N,N'-diacetylchitobiose => 2 N-Acetyl-D-glucosamine  (cytosol)
   Genes: Aeromonas_bestiarum_S23_bc23__testmultiplegenomes.RAST.CDS.2072 or Aeromonas_bestiarum_S23_bc23__testmultiplegenomes.RAST.CDS.430 or Aeromonas_bestiarum_S23_bc23__testmultiplegenomes.RAST.CDS.431

2. ATP N acetyl D glucosamine 6 phosphotransferase, EC 2.7.1.59
   ATP + N-Acetyl-D-glucosamine => H+ + ADP + N-Acetyl-D-glucosamine 6-phosphate  (cytosol)
   Genes: Aeromonas_bestiarum_S23_bc23__testmultiplegenomes.RAST.CDS.2412

3. N Acetyl D glucosamine 6 phosphate amidohydrolase, EC 3.5.1.25
   H2O + N-Acetyl-D-glucosamine 6-phosphate <=> Acetate + D-Glucosamine 6-phosphate  (cytosol)
   Genes: Aeromonas_bestiarum_S23_bc23__testmultiplegenomes.RAST.CDS.2075 or Aeromonas_bestiarum_S23_bc23__testmultiplegenomes.RAST.CDS.2912

4. D glucosamine 6 phosphate aminohydrolase ketol isomerizing, EC 3.5.99.6
   H2O + D-Glucosamine 6-phosphate => Ammonium + D-Fructose 6-phosphate  (cytosol)
   Genes: Aeromonas_bestiarum_S23_bc23__testmultiplegenomes.RAST.CDS.2074

5. D Glucosamine 1 phosphate 1 6 phosphomutase, EC 5.4.2.10
   D-Glucosamine 1-phosphate <=> D-Glucosamine 6-phosphate  (cytosol)
   Genes: Aeromonas_bestiarum_S23_bc23__testmultiplegenomes.RAST.CDS.225

6. phosphoenolpyruvate N acetyl D mannosamine C 1 carboxyvinyltransferase phosphate hydrolysing 2 carboxy 2 oxoethyl forming, EC 2.5.1.56, 4.1.3.19
   H2O + Phosphoenolpyruvate + N-Acetyl-D-mannosamine => Phosphate + N-Acetylneuraminate  (cytosol)
   Genes: Aeromonas_bestiarum_S23_bc23__testmultiplegenomes.RAST.CDS.628 or Aeromonas_bestiarum_S23_bc23__testmultiplegenomes.RAST.CDS.1870

7. CTP N acetylneuraminate cytidylyltransferase, EC 2.7.7.43
   CTP + N-Acetylneuraminate => H+ + Diphosphate + CMP-N-acetylneuraminate  (cytosol)
   Genes: Aeromonas_bestiarum_S23_bc23__testmultiplegenomes.RAST.CDS.1869

8. UDP N acetylmuramate NADP plus oxidoreductase, EC 1.1.1.158, 1.3.1.98
   Nicotinamide adenine dinucleotide phosphate + UDP-N-acetylmuramate <=> H+ + Nicotinamide adenine dinucleotide phosphate - reduced + UDP-N-acetyl-3-O-(1-carboxyvinyl)-D-glucosamine  (cytosol)
   Genes: Aeromonas_bestiarum_S23_bc23__testmultiplegenomes.RAST.CDS.3965

9. Acetyl CoA D glucosamine 1 phosphate N acetyltransferase, EC 2.3.1.157
   Acetyl-CoA + D-Glucosamine 1-phosphate => H+ + Coenzyme A + N-Acetyl-D-glucosamine 1-phosphate  (cytosol)
   Genes: Aeromonas_bestiarum_S23_bc23__testmultiplegenomes.RAST.CDS.3700 and Aeromonas_bestiarum_S23_bc23__testmultiplegenomes.RAST.CDS.3700

10. UTP N acetyl alpha D glucosamine 1 phosphate uridylyltransferase, EC 2.7.7.23
   UTP + N-Acetyl-D-glucosamine 1-phosphate => Diphosphate + UDP-N-acetyl-D-glucosamine  (cytosol)
   Genes: Aeromonas_bestiarum_S23_bc23__testmultiplegenomes.RAST.CDS.3700 and Aeromonas_bestiarum_S23_bc23__testmultiplegenomes.RAST.CDS.3700

11. Phosphoenolpyruvate UDP N acetyl D glucosamine 1 carboxyvinyl transferase, EC 2.5.1.7
   Phosphoenolpyruvate + UDP-N-acetyl-D-glucosamine => Phosphate + UDP-N-acetyl-3-O-(1-carboxyvinyl)-D-glucosamine  (cytosol)
   Genes: Aeromonas_bestiarum_S23_bc23__testmultiplegenomes.RAST.CDS.4066

12. R07658, EC 1.1.1.305
   Nicotinamide adenine dinucleotide + UDP-D-glucuronate => CO2 + Nicotinamide adenine dinucleotide - reduced + udp4kp  (cytosol)
   Genes: Aeromonas_bestiarum_S23_bc23__testmultiplegenomes.RAST.CDS.2726

13. R07659, EC 2.6.1.87, 2.6.1.92
   L-Glutamate + udp4kp <=> 2-Oxoglutarate + udpadolarab  (cytosol)
   Genes: Aeromonas_bestiarum_S23_bc23__testmultiplegenomes.RAST.CDS.2724

14. R07660, EC 2.1.2.13
   10-Formyltetrahydrofolate + udpadolarab <=> H+ + 5,6,7,8-Tetrahydrofolate + u5dpb  (cytosol)
   Genes: Aeromonas_bestiarum_S23_bc23__testmultiplegenomes.RAST.CDS.2726

Subsystem: Amino sugar and nucleotide sugar metabolism